Organism: Anthoceros agrestis
Source: MapMan bin assignment (PLAZA 5.0)

Genes assigned to this bin (2):
- AagrBONN_evm.TU.Sc2ySwM_117.1998
- AagrBONN_evm.TU.Sc2ySwM_344.3139

MapMan bin: Cellular respiration > oxidative phosphorylation > ATP synthase complex > peripheral MF1 subcomplex > subunit gamma
Identifier: 2.4.6.2.3
Parent bin: Cellular respiration > oxidative phosphorylation > ATP synthase complex > peripheral MF1 subcomplex
